# Pentose phosphate pathway - Brucella pinnipedialis B2/94
KEGG pathway bpp00030
Organism: Brucella pinnipedialis B2/94 (Prokaryotes > Bacteria > Alphaproteobacteria > Brucella)
Genes are placed on KEGG's reference pathway by orthology. The organism may not use every step.
Class: Metabolism > Carbohydrate metabolism

The pentose phosphate pathway is a process of glucose turnover that produces NADPH as reducing equivalents and pentoses as essential parts of nucleotides. There are two different phases in the pathway. One is irreversible oxidative phase in which glucose-6P is converted to ribulose-5P by oxidative decarboxylation, and NADPH is generated. The other is reversible non-oxidative phase in which phosphorylated sugars are interconverted to generate xylulose-5P, ribulose-5P, and ribose-5P. Phosphoribosyl pyrophosphate (PRPP) formed from ribose-5P is an activated compound used in the biosynthesis of histidine and purine/pyrimidine nucleotides. This pathway map also shows the Entner-Doudoroff pathway where 6-P-gluconate is dehydrated and then cleaved into pyruvate and glyceraldehyde-3P.

Pentose phosphate pathway (Pentose phosphate cycle) (module M00004, complete in this genome):
1. beta-D-Glucose 6-phosphate => D-Glucono-1,5-lactone 6-phosphate. beta-D-Glucose 6-phosphate + NADP+ <=> D-Glucono-1,5-lactone 6-phosphate + NADPH + H+ (R02736, EC 1.1.1.363, 1.1.1.49). Catalysed by glucose-6-phosphate 1-dehydrogenase: zwf (BPI_II833). Alternatively: beta-D-Glucose 6-phosphate + NAD+ <=> D-Glucono-1,5-lactone 6-phosphate + NADH + H+ (R10907, EC 1.1.1.363). Catalysed by glucose-6-phosphate 1-dehydrogenase: zwf.
2. D-Glucono-1,5-lactone 6-phosphate => 6-Phospho-D-gluconate. D-Glucono-1,5-lactone 6-phosphate + H2O <=> 6-Phospho-D-gluconate (R02035, EC 3.1.1.31). Catalysed by 6-phosphogluconolactonase: pgl (BPI_II834).
3. 6-Phospho-D-gluconate => D-Ribulose 5-phosphate. 6-Phospho-D-gluconate + NADP+ <=> D-Ribulose 5-phosphate + CO2 + NADPH + H+ (R01528, EC 1.1.1.44). Catalysed by 6-phosphogluconate dehydrogenase: gnd (BPI_II111). Alternatively: 6-Phospho-D-gluconate + NAD+ <=> D-Ribulose 5-phosphate + CO2 + NADH + H+ (R10221, EC 1.1.1.343). Catalysed by 6-phosphogluconate dehydrogenase: gnd.
4. D-Ribulose 5-phosphate <=> D-Xylulose 5-phosphate (R01529, EC 5.1.3.1). Catalysed by ribulose-phosphate 3-epimerase: rpe (BPI_I886).
5. From the product of step 3: D-Ribulose 5-phosphate <=> D-Ribose 5-phosphate. D-Ribose 5-phosphate <=> D-Ribulose 5-phosphate (R01056, EC 5.3.1.6). Catalysed by ribose 5-phosphate isomerase A: rpiA (BPI_I1050).
6. D-Ribose 5-phosphate + D-Xylulose 5-phosphate <=> Sedoheptulose 7-phosphate + D-Glyceraldehyde 3-phosphate. Sedoheptulose 7-phosphate + D-Glyceraldehyde 3-phosphate <=> D-Ribose 5-phosphate + D-Xylulose 5-phosphate (R01641, EC 2.2.1.1). Catalysed by transketolase: tkt (BPI_I1787).
7. Sedoheptulose 7-phosphate + D-Glyceraldehyde 3-phosphate <=> D-Erythrose 4-phosphate + D-Fructose 6-phosphate (R08575, EC 2.2.1.2). Catalysed by transaldolase: BPI_I1861.
8. D-Erythrose 4-phosphate + D-Xylulose 5-phosphate <=> D-Fructose 6-phosphate + D-Glyceraldehyde 3-phosphate. D-Fructose 6-phosphate + D-Glyceraldehyde 3-phosphate <=> D-Erythrose 4-phosphate + D-Xylulose 5-phosphate (R01067, EC 2.2.1.1). Catalysed by transketolase: tkt.
9. D-Fructose 6-phosphate <=> alpha-D-Glucose 6-phosphate. alpha-D-Glucose 6-phosphate <=> D-Fructose 6-phosphate (R13199, EC 5.3.1.9). Catalysed by glucose-6-phosphate isomerase: pgi (BPI_I320).
10. alpha-D-Glucose 6-phosphate <=> beta-D-Glucose 6-phosphate (R02739, EC 5.3.1.9). Catalysed by glucose-6-phosphate isomerase: pgi.

Entner-Doudoroff pathway, glucose-6P => glyceraldehyde-3P + pyruvate (module M00008, complete in this genome):
1. beta-D-Glucose 6-phosphate => D-Glucono-1,5-lactone 6-phosphate. Reaction R02736 (zwf), as in step 1 of module M00004.
2. D-Glucono-1,5-lactone 6-phosphate => 6-Phospho-D-gluconate. Reaction R02035 (pgl), as in step 2 of module M00004.
3. 6-Phospho-D-gluconate => 2-Dehydro-3-deoxy-6-phospho-D-gluconate. 6-Phospho-D-gluconate <=> 2-Dehydro-3-deoxy-6-phospho-D-gluconate + H2O (R02036, EC 4.2.1.12). Catalysed by phosphogluconate dehydratase: BPI_II835.
4. 2-Dehydro-3-deoxy-6-phospho-D-gluconate <=> D-Glyceraldehyde 3-phosphate + Pyruvate (R05605, EC 4.1.2.14). Catalysed by 2-dehydro-3-deoxyphosphogluconate aldolase / (4S)-4-hydroxy-2-oxoglutarate aldolase: BPI_II86.

Further reactions:
* D-Fructose 1,6-bisphosphate <=> D-Glyceraldehyde 3-phosphate. D-Fructose 1,6-bisphosphate <=> Glycerone phosphate + D-Glyceraldehyde 3-phosphate (R01068, EC 4.1.2.13). Catalysed by fructose-bisphosphate aldolase, class II: fbaA (BPI_II927).
* D-Ribose 5-phosphate <=> 5-Phospho-alpha-D-ribose 1-diphosphate. ATP + D-Ribose 5-phosphate <=> AMP + 5-Phospho-alpha-D-ribose 1-diphosphate (R01049, EC 2.7.6.1). Catalysed by ribose-phosphate pyrophosphokinase: prsA (BPI_I1587).
* 2-Dehydro-3-deoxy-D-gluconate => 2-Dehydro-3-deoxy-6-phospho-D-gluconate. ATP + 2-Dehydro-3-deoxy-D-gluconate <=> ADP + 2-Dehydro-3-deoxy-6-phospho-D-gluconate (R01541, EC 2.7.1.45). Catalysed by 2-dehydro-3-deoxygluconokinase: BPI_I894.
* D-Xylulose 5-phosphate => D-Glyceraldehyde 3-phosphate. D-Xylulose 5-phosphate + Orthophosphate <=> Acetyl phosphate + D-Glyceraldehyde 3-phosphate + H2O (R01621, EC 4.1.2.9). Catalysed by xylulose-5-phosphate/fructose-6-phosphate phosphoketolase: xfp (BPI_II365).
* D-Fructose 1,6-bisphosphate => D-Fructose 6-phosphate. D-Fructose 1,6-bisphosphate + H2O <=> D-Fructose 6-phosphate + Orthophosphate (R00762, EC 3.1.3.11). Catalysed by fructose-1,6-bisphosphatase I: fbp (BPI_II928); fructose-1,6-bisphosphatase II / sedoheptulose-1,7-bisphosphatase: glpX (BPI_I1325).
* alpha-D-Glucose 6-phosphate <=> beta-D-Fructose 6-phosphate (R02740, EC 5.3.1.9). Catalysed by glucose-6-phosphate isomerase: pgi.
* D-Glycerate => 2-Phospho-D-glycerate. D-Glycerate + ATP <=> 2-Phospho-D-glycerate + ADP (R08572, EC 2.7.1.165). Catalysed by glycerate 2-kinase: BPI_I389.
* D-Ribose <=> D-Ribose 5-phosphate. ATP + D-Ribose <=> ADP + D-Ribose 5-phosphate (R01051, EC 2.7.1.15). Catalysed by ribokinase: rbsK (BPI_II5).
* alpha-D-Ribose 1-phosphate <=> D-Ribose 5-phosphate (R01057, EC 5.4.2.2). Catalysed by phosphoglucomutase: pgm (BPI_I59).
* Deoxyribose <=> 2-Deoxy-D-ribose 5-phosphate. 2-Deoxy-D-ribose 5-phosphate + ADP <=> Deoxyribose + ATP (R02750, EC 2.7.1.15). Catalysed by ribokinase: rbsK.
* D-Ribose 1,5-bisphosphate => 5-Phospho-alpha-D-ribose 1-diphosphate. D-Ribose 1,5-bisphosphate + ATP <=> 5-Phospho-alpha-D-ribose 1-diphosphate + ADP (R06836, EC 2.7.4.23). Catalysed by ribose 1,5-bisphosphokinase: BPI_I1146.

Modules complete in this genome:
* Glucuronate degradation, glucuronate => pyruvate + glyceraldehyde-3P (M00061)
* Pentose phosphate pathway (Pentose phosphate cycle) (M00004)
* PRPP biosynthesis, ribose-5P => PRPP (M00005)
* Pentose phosphate pathway, oxidative phase, glucose-6P => ribulose-5P (M00006)
* Pentose phosphate pathway, non-oxidative phase, fructose-6P => ribose-5P (M00007)
* Entner-Doudoroff pathway, glucose-6P => glyceraldehyde-3P + pyruvate (M00008)
